Organism: Oxynema acuminatum PCC 6304. Proteins placed by automatic annotation (unreviewed entries).

Sub-pathway: (R)-pantoate from 3-methyl-2-oxobutanoate
Step 1 of 2: 3-methyl-2-oxobutanoate hydroxymethyltransferase (EC 2.1.2.11). Genes: panB (Oscil6304_1598, K9TFZ3)
  (6R)-5,10-methylene-5,6,7,8-tetrahydrofolate + 3-methyl-2-oxobutanoate + H2O = 2-dehydropantoate + (6S)-5,6,7,8-tetrahydrofolate [RHEA:11824]
Step 2 of 2: 2-dehydropantoate 2-reductase (EC 1.1.1.169). Genes: Oscil6304_5201 (K9TQ69)
  (R)-pantoate + NADP(+) = 2-dehydropantoate + NADPH + H(+) [RHEA:16233]

Sub-pathway: beta-alanine from L-aspartate
Step 1 of 1: aspartate 1-decarboxylase (EC 4.1.1.11). Genes: panD (Oscil6304_5363, K9TRS9)
  L-aspartate + H(+) = beta-alanine + CO2 [RHEA:19497]

Sub-pathway: (R)-pantothenate from (R)-pantoate and beta-alanine
Step 1 of 1: pantoate--beta-alanine ligase (AMP-forming) (EC 6.3.2.1); (d)CMP kinase (EC 2.7.4.25). Genes: panC/cmk (Oscil6304_4169, K9TMQ8)
  (R)-pantoate + beta-alanine + ATP = (R)-pantothenate + AMP + diphosphate + H(+) [RHEA:10912]
  dCMP + ATP = dCDP + ADP [RHEA:25094]
  CMP + ATP = CDP + ADP [RHEA:11600]

Pathway: (R)-pantothenate biosynthesis (cofactor biosynthesis) in Oxynema acuminatum PCC 6304.
